Ergothioneine biosynthesis in Kineococcus xinjiangensis

Class: Amino-acid biosynthesis. Proteins placed by automatic annotation (unreviewed entries).

Member: glutamate--cysteine ligase (EC 6.3.2.2). Genes: egtA (CLV92_10759, A0A2S6IK48)
  L-cysteine + L-glutamate + ATP = gamma-L-glutamyl-L-cysteine + ADP + phosphate + H(+) [RHEA:13285]
Member: L-histidine N(alpha)-methyltransferase (EC 2.1.1.44). Genes: egtD (CLV92_10756, A0A2S6IJZ6)
  L-histidine + 3 S-adenosyl-L-methionine = hercynine + 3 S-adenosyl-L-homocysteine + 3 H(+) [RHEA:38471]
Member: gamma-glutamyl hercynylcysteine S-oxide synthase (EC 1.14.99.50). Genes: egtB (CLV92_10758, A0A2S6IK50)
  gamma-L-glutamyl-L-cysteine + hercynine + O2 = gamma-L-glutamyl-hercynylcysteine S-oxide + H2O [RHEA:42672]
Member: gamma-glutamyl hercynylcysteine S-oxide hydrolase (EC 3.5.1.118). Genes: egtC (CLV92_10757, A0A2S6IJZ3)
  gamma-L-glutamyl-hercynylcysteine S-oxide + H2O = S-(hercyn-2-yl)-L-cysteine S-oxide + L-glutamate [RHEA:42684]
